Vitamin B6 metabolism - Ethanoligenens harbinense
KEGG pathway eha00750
Organism: Ethanoligenens harbinense (Prokaryotes > Bacteria > Clostridia > Ethanoligenens)
Projected from a reference pathway through KEGG orthologs, so not all of it need apply to this organism.
Class: Metabolism > Metabolism of cofactors and vitamins

[Reactions]
- 2-Oxo-3-hydroxy-4-phosphobutanoate <=> O-Phospho-4-hydroxy-L-threonine. O-Phospho-4-hydroxy-L-threonine + 2-Oxoglutarate <=> 2-Oxo-3-hydroxy-4-phosphobutanoate + L-Glutamate (R05085, EC 2.6.1.52). Catalysed by phosphoserine aminotransferase: Ethha_0032.
- D-Ribose 5-phosphate + D-Glyceraldehyde 3-phosphate + L-Glutamine => Pyridoxal phosphate. D-Ribose 5-phosphate + D-Glyceraldehyde 3-phosphate + L-Glutamine <=> Pyridoxal phosphate + L-Glutamate + 3 H2O + Orthophosphate (R10089, EC 4.3.3.6). Catalysed by pyridoxal 5'-phosphate synthase pdxS subunit: Ethha_0134; pyridoxal 5'-phosphate synthase pdxT subunit: Ethha_0135.
- O-Phospho-4-hydroxy-L-threonine => 4-Hydroxy-L-threonine. O-Phospho-4-hydroxy-L-threonine + H2O <=> 4-Hydroxy-L-threonine + Orthophosphate (R05086, EC 4.2.3.1). Catalysed by threonine synthase: Ethha_0435.
- Pyridoxal => Pyridoxal phosphate. ATP + Pyridoxal <=> ADP + Pyridoxal phosphate (R00174, EC 2.7.1.35). Catalysed by pyridoxine kinase: Ethha_2007.
- Pyridoxine => Pyridoxine phosphate. ATP + Pyridoxine <=> ADP + Pyridoxine phosphate (R01909, EC 2.7.1.35). Catalysed by pyridoxine kinase: Ethha_2007.
- Pyridoxamine => Pyridoxamine phosphate. ATP + Pyridoxamine <=> ADP + Pyridoxamine phosphate (R02493, EC 2.7.1.35). Catalysed by pyridoxine kinase: Ethha_2007.

[Modules complete in this genome]
- Pyridoxal phosphate biosynthesis, R5P + glyceraldehyde-3P + glutamine => pyridoxal-P (M00916)
